CTP biosynthesis via de novo pathway in Nitrosopumilus piranensis

Class: Pyrimidine metabolism. Proteins placed by automatic annotation (unreviewed entries).

Sub-pathway: UDP from UMP (UMPK route)
Step 1 of 1: UMP kinase (EC 2.7.4.22). Genes: pyrH (NPIRD3C_0334, A0A0C5C8M6)
  UMP + ATP = UDP + ADP [RHEA:24400]

Sub-pathway: CTP from UDP
Step 2 of 2: CTP synthase (glutamine hydrolyzing) (EC 6.3.4.2). Genes: pyrG (NPIRD3C_1259, A0A0C5BW26)
  UTP + L-glutamine + ATP + H2O = CTP + L-glutamate + ADP + phosphate + 2 H(+) [RHEA:26426]
  L-glutamine + H2O = L-glutamate + NH4(+) [RHEA:15889]
  UTP + NH4(+) + ATP = CTP + ADP + phosphate + 2 H(+) [RHEA:16597]
